Pathway: Inositol phosphate metabolism - Streptomyces tubercidicus
KEGG pathway stud00562
Organism: Streptomyces tubercidicus (Prokaryotes > Bacteria > Actinomycetota > Streptomyces)
Genes are placed on KEGG's reference pathway by orthology. The organism may not use every step.
Class: Metabolism > Carbohydrate metabolism

Reactions
1D-myo-Inositol 3-phosphate => myo-Inositol. 1D-myo-Inositol 3-phosphate + H2O <=> myo-Inositol + Orthophosphate (R01187, EC 3.1.3.25). Catalysed by myo-inositol-1(or 4)-monophosphatase: STRTU_001715, STRTU_006589.
1-Phosphatidyl-D-myo-inositol => Inositol 1-phosphate. 1-Phosphatidyl-D-myo-inositol + H2O <=> Inositol 1-phosphate + 1,2-Diacyl-sn-glycerol (R03332, EC 3.1.4.3). Catalysed by phospholipase C: STRTU_001425, STRTU_002040, STRTU_003881.
Inositol 1-phosphate => myo-Inositol. Inositol 1-phosphate + H2O <=> myo-Inositol + Orthophosphate (R01185, EC 3.1.3.25). Catalysed by myo-inositol-1(or 4)-monophosphatase: STRTU_001715, STRTU_006589.
myo-Inositol <=> 2,4,6/3,5-Pentahydroxycyclohexanone. myo-Inositol + NAD+ <=> 2,4,6/3,5-Pentahydroxycyclohexanone + NADH + H+ (R01183, EC 1.1.1.18). Catalysed by myo-inositol 2-dehydrogenase / D-chiro-inositol 1-dehydrogenase: STRTU_004627, STRTU_004632.
2,4,6/3,5-Pentahydroxycyclohexanone <=> 3D-3,5/4-Trihydroxycyclohexane-1,2-dione. 2,4,6/3,5-Pentahydroxycyclohexanone <=> 3D-3,5/4-Trihydroxycyclohexane-1,2-dione + H2O (R02782, EC 4.2.1.44). Catalysed by inosose dehydratase: STRTU_004633.
3D-3,5/4-Trihydroxycyclohexane-1,2-dione => 5-Deoxy-D-glucuronate. 3D-3,5/4-Trihydroxycyclohexane-1,2-dione + H2O <=> 5-Deoxy-D-glucuronate (R08603, EC 3.7.1.22). Catalysed by 3D-(3,5/4)-trihydroxycyclohexane-1,2-dione acylhydrolase (decyclizing): iolD (STRTU_004637).
5-Deoxy-D-glucuronate <=> 2-Deoxy-5-keto-D-gluconic acid (R08503, EC 5.3.1.30). Catalysed by 5-deoxy-glucuronate isomerase: iolB (STRTU_004636).
2-Deoxy-5-keto-D-gluconic acid => 2-Deoxy-5-keto-D-gluconic acid 6-phosphate. 2-Deoxy-5-keto-D-gluconic acid + ATP <=> 2-Deoxy-5-keto-D-gluconic acid 6-phosphate + ADP (R05661, EC 2.7.1.92). Catalysed by 5-dehydro-2-deoxygluconokinase: iolC (STRTU_004634).
3-Oxopropanoate => Acetyl-CoA. 3-Oxopropanoate + CoA + NAD+ <=> Acetyl-CoA + CO2 + NADH + H+ (R00705, EC 1.2.1.18, 1.2.1.27). Catalysed by malonate-semialdehyde dehydrogenase (acetylating) / methylmalonate-semialdehyde dehydrogenase: STRTU_004638.
3-Oxopropanoate => Acetyl-CoA. 3-Oxopropanoate + CoA + NADP+ <=> Acetyl-CoA + CO2 + NADPH + H+ (R00706, EC 1.2.1.18). Catalysed by malonate-semialdehyde dehydrogenase (acetylating) / methylmalonate-semialdehyde dehydrogenase: STRTU_004638.
Glycerone phosphate => D-Glyceraldehyde 3-phosphate. D-Glyceraldehyde 3-phosphate <=> Glycerone phosphate (R01015, EC 5.3.1.1). Catalysed by triosephosphate isomerase (TIM): tpiA (STRTU_005472).
1D-myo-Inositol 3-phosphate => 1-Phosphatidyl-1D-myo-inositol 3-phosphate. 1D-myo-Inositol 3-phosphate + CDP-diacylglycerol <=> 1-Phosphatidyl-1D-myo-inositol 3-phosphate + CMP (R13328, EC 2.7.8.-). Catalysed by phosphatidylinositol phosphate synthase: STRTU_005913.
myo-Inositol 4-phosphate => myo-Inositol. myo-Inositol 4-phosphate + H2O <=> myo-Inositol + Orthophosphate (R01186, EC 3.1.3.25). Catalysed by myo-inositol-1(or 4)-monophosphatase: STRTU_001715, STRTU_006589.
D-Glucose 6-phosphate <=> 1D-myo-Inositol 3-phosphate (R07324, EC 5.5.1.4). Catalysed by myo-inositol-1-phosphate synthase: STRTU_003507.
1D-chiro-Inositol <=> 1-Keto-D-chiro-inositol. 1D-chiro-Inositol + NAD+ <=> 1-Keto-D-chiro-inositol + NADH + H+ (R09951, EC 1.1.1.369). Catalysed by myo-inositol 2-dehydrogenase / D-chiro-inositol 1-dehydrogenase: STRTU_004627, STRTU_004632.

Other genes on the map
STRTU_000403: alkaline phosphatase family protein [K21302; EC 3.1.3.64]

Compounds on the reference map, across all species
Acetyl-CoA; D-Glucose 6-phosphate; Glycerone phosphate; D-Glyceraldehyde 3-phosphate; myo-Inositol; D-Glucuronate; 3-Oxopropanoate; D-Tagaturonate; 1,2-Diacyl-sn-glycerol; 2,4,6/3,5-Pentahydroxycyclohexanone; Inositol 1-phosphate; 1-Phosphatidyl-D-myo-inositol; Phytic acid; 1D-myo-Inositol 1,4-bisphosphate; 1D-myo-Inositol 1,3,4-trisphosphate; D-myo-Inositol 1,4,5-trisphosphate; 1D-myo-Inositol 1,3,4,5-tetrakisphosphate; 1-Phosphatidyl-1D-myo-inositol 4-phosphate; 1D-myo-Inositol 1,3,4,5,6-pentakisphosphate; myo-Inositol 4-phosphate; D-Bornesitol; L-Bornesitol; 1D-myo-Inositol 3-phosphate; D-myo-Inositol 1,3-bisphosphate; D-myo-Inositol 3,4-bisphosphate; 3D-3,5/4-Trihydroxycyclohexane-1,2-dione; 1D-myo-Inositol 1,3,4,6-tetrakisphosphate; 1D-myo-Inositol 3,4,5,6-tetrakisphosphate; 1-Phosphatidyl-1D-myo-inositol 3-phosphate; D-myo-Inositol 1,2,4,5,6-pentakisphosphate; Inositol 1,2,3,5,6-pentakisphosphate; 1-Phosphatidyl-D-myo-inositol 4,5-bisphosphate; Phosphatidylinositol-3,4,5-trisphosphate; scyllo-Inositol; 2-Deoxy-5-keto-D-gluconic acid; 2-Deoxy-5-keto-D-gluconic acid 6-phosphate; 1-Phosphatidyl-1D-myo-inositol 3,4-bisphosphate; 1D-myo-Inositol 1,4,5,6-tetrakisphosphate; 1-Phosphatidyl-1D-myo-inositol 3,5-bisphosphate; 1-Phosphatidyl-1D-myo-inositol 5-phosphate; 5-Deoxy-D-glucuronate; CDP-1L-myo-inositol; Bis(1L-myo-inositol)-3,1'-phosphate 1-phosphate; 1D-chiro-Inositol; 1-Keto-D-chiro-inositol; 3-Dehydro-scyllo-inosose; 5-Dehydro-L-gluconate

Related pathways
Glycolysis / Gluconeogenesis; Citrate cycle (TCA cycle); Pentose and glucuronate interconversions; Glycerophospholipid metabolism
